Organism: Cryobacterium glaciale. Proteins placed by automatic annotation (unreviewed entries).

Sub-pathway: IMP from hypoxanthine
Step 1 of 1: hypoxanthine phosphoribosyltransferase (EC 2.4.2.8). Genes: hpt (E3O06_04115, A0A4R8V0Y5)
  IMP + diphosphate = hypoxanthine + 5-phospho-alpha-D-ribose 1-diphosphate [RHEA:17973]
  GMP + diphosphate = guanine + 5-phospho-alpha-D-ribose 1-diphosphate [RHEA:25424]

Pathway: IMP biosynthesis via salvage pathway (purine metabolism) in Cryobacterium glaciale.
